Organism: Mucilaginibacter arboris. Proteins placed by automatic annotation (unreviewed entries).

Sub-pathway: pyridoxine 5'-phosphate from D-erythrose 4-phosphate
Step 3 of 5: phosphoserine transaminase (EC 2.6.1.52). Genes: serC (GO621_10540, A0A7K1SXE3)
  O-phospho-L-serine + 2-oxoglutarate = 3-phosphooxypyruvate + L-glutamate [RHEA:14329]
  4-(phosphooxy)-L-threonine + 2-oxoglutarate = (R)-3-hydroxy-2-oxo-4-phosphooxybutanoate + L-glutamate [RHEA:16573]
Step 5 of 5: pyridoxine 5'-phosphate synthase (EC 2.6.99.2). Genes: pdxJ (GO621_03985, A0A7K1STV2)
  3-amino-2-oxopropyl phosphate + 1-deoxy-D-xylulose 5-phosphate = pyridoxine 5'-phosphate + phosphate + 2 H2O + H(+) [RHEA:15265]

Pathway: pyridoxine 5'-phosphate biosynthesis (cofactor biosynthesis) in Mucilaginibacter arboris.
